Organism: Sulfurimonas autotrophica DSM 16294. Proteins placed by automatic annotation (unreviewed entries).

Member: fructose-bisphosphatase (EC 3.1.3.11). Genes: fbp (Saut_1131, E0USL6)
  beta-D-fructose 1,6-bisphosphate + H2O = beta-D-fructose 6-phosphate + phosphate [RHEA:11064]
Member: pyruvate, water dikinase (EC 2.7.9.2). Genes: Saut_0461 (E0UUZ8)
  pyruvate + ATP + H2O = phosphoenolpyruvate + AMP + phosphate + 2 H(+) [RHEA:11364]
Member: glucose-6-phosphate isomerase (EC 5.3.1.9). Genes: pgi (Saut_0480, E0UP65)
  alpha-D-glucose 6-phosphate = beta-D-fructose 6-phosphate [RHEA:11816]
Member: triose-phosphate isomerase (EC 5.3.1.1). Genes: tpiA (Saut_0533, E0UPB8)
  D-glyceraldehyde 3-phosphate = dihydroxyacetone phosphate [RHEA:18585]
Member: phosphoenolpyruvate carboxykinase (ATP) (EC 4.1.1.49). Genes: pckA (Saut_0553, E0UPL0)
  oxaloacetate + ATP = phosphoenolpyruvate + ADP + CO2 [RHEA:18617]

Pathway: gluconeogenesis (carbohydrate biosynthesis) in Sulfurimonas autotrophica DSM 16294.
